Nucleotides and nucleic acids in Streptomyces griseoplanus NRRL B 3064
Subsystem of EMBL GEMs Streptomyces griseoplanus NRRL B 3064, a genome-scale metabolic model of Streptomyces griseoplanus NRRL B 3064. It holds 5 reactions and 1 gene.
The model file names no subsystems; reactions are grouped by the subsystem or pathway that their identifiers have in BiGG, VMH, KEGG or MetaCyc, so a group may be only a fragment of its pathway.

reaction | equation | compartment | EC | gene rule | PMID
3NUCLE1: 3  nucleotidase  3  AMP | H2O + 3'-AMP -> Adenosine + Phosphate | cytosol | 3.1.3.6 | WP_055590672.1 | -
3NUCLE2: 3  nucleotidase  3  UMP | H2O + 3'-UMP -> Phosphate + Uridine | cytosol | 3.1.3.6 | WP_055590672.1 | -
3NUCLE3: 3  nucleotidase  3  cMP | H2O + 3'-cmp -> Cytidine + Phosphate | cytosol | 3.1.3.6 | WP_055590672.1 | -
3NUCLE4: 3  nucleotidase  guanosine 3  phosphate | H2O + 3'-GMP -> Guanosine + Phosphate | cytosol | 3.1.3.6 | WP_055590672.1 | -
URIC: Uricase | 2 H2O + O2 + Urate -> Allantoin + CO2 + Hydrogen peroxide | cytosol | 1.7.3.3 | - | -